EMBL GEMs Ensifer adhaerens Casida A: Pyrimidine catabolism
Organism: Ensifer adhaerens Casida A
3 reactions and 3 genes.
The model file names no subsystems; reactions are grouped by the subsystem or pathway that their identifiers have in BiGG, VMH, KEGG or MetaCyc, so a group may be only a fragment of its pathway.

- 5,6-dihydrouracil + H2O -> H+ + N-Carbamoyl-beta-alanine in the cytosol. Dihydropyrimidinase (5,6-dihydrouracil) (EC 3.5.2.2), encoded by FA04_RS18065 [WP_034802141_1].
- 2 H+ + H2O + N-Carbamoyl-beta-alanine -> Beta-Alanine + CO2 + Ammonium in the cytosol. B-ureidopropionase (EC 3.5.1.6), encoded by WP_051659502.1.
- 5,6-dihydrouracil + NADP+ <-> H+ + NADPH + Uracil in the cytosol. Dihydrouracil dehydrogenase (NADP) (EC 1.3.1.2), encoded by preA [WP_034794108_1].

Genes: FA04_RS18065, preA, WP_051659502.1